# Pyruvate metabolism - Candidatus Nitrososphaera gargensis
KEGG pathway nga00620
Organism: Candidatus Nitrososphaera gargensis (Prokaryotes > Archaea > Nitrososphaerota > Nitrososphaera)
The steps and any description are KEGG's general ones. This genome's genes are matched to them by orthology.
Class: Metabolism > Carbohydrate metabolism

## Reactions
Pyruvate <=> Acetyl-CoA. 2 Reduced ferredoxin + Acetyl-CoA + CO2 + 2 H+ <=> 2 Oxidized ferredoxin + Pyruvate + CoA (R01196, EC 1.2.7.11). Catalysed by 2-oxoglutarate/2-oxoacid ferredoxin oxidoreductase subunit alpha: korA (Ngar_c28550); 2-oxoglutarate/2-oxoacid ferredoxin oxidoreductase subunit beta: korB (Ngar_c28560).
Pyruvate <=> Phosphoenolpyruvate. ATP + Pyruvate + Orthophosphate <=> AMP + Phosphoenolpyruvate + Diphosphate (R00206, EC 2.7.9.1). Catalysed by pyruvate, orthophosphate dikinase: ppdK (Ngar_c04290).
Oxaloacetate <=> (S)-Malate. (S)-Malate + NAD+ <=> Oxaloacetate + NADH + H+ (R00342, EC 1.1.1.37). Catalysed by malate dehydrogenase: mdh (Ngar_c01960).
Acetyl phosphate => Acetate. Acetyl phosphate + H2O <=> Acetate + Orthophosphate (R00317, EC 3.6.1.7). Catalysed by acylphosphatase: acyP (Ngar_c30790).
Acetate <=> Acetyl adenylate. ATP + Acetate <=> Diphosphate + Acetyl adenylate (R00316, EC 6.2.1.1). Catalysed by acetyl-CoA synthetase: acsA1 (Ngar_c22900), acsA2 (Ngar_c34990).
Acetyl adenylate <=> Acetyl-CoA. Acetyl adenylate + CoA <=> AMP + Acetyl-CoA (R00236, EC 6.2.1.1). Catalysed by acetyl-CoA synthetase: acsA1, acsA2.
Acetyl-CoA => Acetoacetyl-CoA. 2 Acetyl-CoA <=> CoA + Acetoacetyl-CoA (R00238, EC 2.3.1.9). Catalysed by acetyl-CoA C-acetyltransferase: Ngar_c00180, Ngar_c17490.
(S)-Malate <=> Pyruvate. (S)-Malate + NAD+ <=> Pyruvate + CO2 + NADH + H+ (R00214, EC 1.1.1.38). Catalysed by malate dehydrogenase (oxaloacetate-decarboxylating): ytsJ (Ngar_c03710).
Pyruvate => Acetate. Pyruvate + Ubiquinone + H2O <=> Acetate + Ubiquinol + CO2 (R03145, EC 1.2.5.1). Catalysed by pyruvate dehydrogenase (quinone): pox (Ngar_c26510).
Acetyl-CoA => alpha-Isopropylmalate. alpha-Isopropylmalate + CoA <=> Acetyl-CoA + 3-Methyl-2-oxobutanoic acid + H2O (R01213, EC 2.3.3.13). Catalysed by 2-isopropylmalate synthase: leuA (Ngar_c22420).
Oxaloacetate <=> Phosphoenolpyruvate. ATP + Oxaloacetate <=> ADP + Phosphoenolpyruvate + CO2 (R00341, EC 4.1.1.49). Catalysed by phosphoenolpyruvate carboxykinase (ATP): pckA (Ngar_c24240).
Ethanol <=> Acetaldehyde. Ethanol + NAD+ <=> Acetaldehyde + NADH + H+ (R00754, EC 1.1.1.1). Catalysed by alcohol dehydrogenase, propanol-preferring: adh2 (Ngar_c04840), adh3 (Ngar_c20250), adh4 (Ngar_c26800).
(R)-S-Lactoylglutathione => (R)-Lactate. (R)-S-Lactoylglutathione + H2O <=> Glutathione + (R)-Lactate (R01736, EC 3.1.2.6). Catalysed by hydroxyacylglutathione hydrolase: gloB (Ngar_c14250).
(R)-S-Lactoylglutathione <=> Methylglyoxal. (R)-S-Lactoylglutathione <=> Glutathione + Methylglyoxal (R02530, EC 4.4.1.5). Catalysed by lactoylglutathione lyase: Ngar_c18340.
